# Multi-process regulation > ppGpp (hyperphosphorylated guanylate) signalling > ppGpp synthetase (CRSH)

Organism: Brassica rapa
Source: MapMan bin assignment (PLAZA 5.0)

Genes assigned to this bin (2):
- BraA03t13173Z
- BraA03t13191Z

Identifier: 27.13.1
Parent bin: Multi-process regulation > ppGpp (hyperphosphorylated guanylate) signalling
